DNA damage response > mismatch repair (MMR) > MLH1-PMS1 heterodimer
Eucalyptus grandis, MapMan bin assignment (PLAZA 5.0)

Identifier: 14.7.2
Parent bin: DNA damage response > mismatch repair (MMR)
Child terms with annotated genes: DNA damage response > mismatch repair (MMR) > MLH1-PMS1 heterodimer > component MLH1 (1); DNA damage response > mismatch repair (MMR) > MLH1-PMS1 heterodimer > component PMS1 (1)

DNA damage response > mismatch repair (MMR) > MLH1-PMS1 heterodimer > component MLH1 (1):
- LOC104449833 (DNA mismatch repair protein MLH1)

DNA damage response > mismatch repair (MMR) > MLH1-PMS1 heterodimer > component PMS1 (1):
- LOC104426749 (DNA mismatch repair protein PMS1)
